Acarbose and validamycin biosynthesis - Ponticoccus alexandrii
KEGG pathway palx00525
Organism: Ponticoccus alexandrii (Prokaryotes > Bacteria > Alphaproteobacteria > Ponticoccus)
Genes are placed on KEGG's reference pathway by orthology. The organism may not use every step.
Class: Metabolism > Biosynthesis of other secondary metabolites

Reactions
* D-Glucose 1-phosphate => dTDP-glucose. dTTP + D-Glucose 1-phosphate <=> Diphosphate + dTDP-glucose (R02328, EC 2.7.7.24). Catalysed by glucose-1-phosphate thymidylyltransferase: rfbA (GQA70_19730).
* dTDP-glucose => dTDP-4-oxo-6-deoxy-D-glucose. dTDP-glucose <=> dTDP-4-oxo-6-deoxy-D-glucose + H2O (R06513, EC 4.2.1.46). Catalysed by dTDP-glucose 4,6-dehydratase: rfbB (GQA70_21260).
